Mureine biosynthesis in Caldibacillus thermoamylovorans SSBM

Genome GCF_003096215.1 (Bacilli); 11 of 11 orthologous groups present.

- MurA, UDP-N-acetylglucosamine enolpyruvyl transferase (COG0766; EC 2.5.1.7): CQJ30_RS18050 (WP_108898926.1, 436 aa), CQJ30_RS18255 (WP_108898948.1, 428 aa)
- MurB, UDP-N-acetylmuramate dehydrogenase (COG0812; 1.3.1.98): CQJ30_RS02750 (WP_108897434.1, 306 aa)
- MurC, UDP-N-acetylmuramate-alanine ligase (COG0773; EC 6.3.2.8): CQJ30_RS14100 (WP_108898473.1, 438 aa)
- MurD, UDP-N-acetylmuramoylalanine-D-glutamate ligase (COG0771; EC 6.3.2.9): CQJ30_RS07820 (WP_108897898.1, 450 aa)
- MurE, UDP-N-acetylmuramyl tripeptide synthase (COG0769; EC 6.3.2.13): CQJ30_RS07810 (WP_108897897.1, 502 aa)
- MurF, UDP-N-acetylmuramyl pentapeptide synthase (COG0770; EC 6.3.2.10): CQJ30_RS03105 (WP_108897478.1, 458 aa)
- Rfe, UDP-N-acetylmuramyl pentapeptide phosphotransferase/UDP-N-acetylglucosamine-1-phosphate transferase (COG0472; EC 2.7.8.13): CQJ30_RS07815 (WP_108899093.1, 324 aa), CQJ30_RS17925 (WP_108898910.1, 367 aa), CQJ30_RS17930 (WP_108898911.1, 354 aa)
- MurG, UDP-N-acetylglucosamine:LPS N-acetylglucosamine transferase (COG0707; EC 2.4.1.227): CQJ30_RS07830 (WP_041846652.1, 366 aa), CQJ30_RS10455 (WP_041845629.1, 365 aa)
- MurI, Glutamate racemase (COG0796; EC 5.1.1.3): CQJ30_RS13310 (WP_034771575.1, 265 aa)
- DdlA, D-alanine-D-alanine ligase (COG1181; EC 6.3.2.4): CQJ30_RS03100 (WP_108897477.1, 358 aa)
- Alr, Alanine racemase (COG0787; EC 5.1.1.1): CQJ30_RS03615 (WP_041848125.1, 392 aa)
